One subsystem of Gut microbiome atlas model msp_1691, a genome-scale metabolic model of unclassified Phascolarctobacterium (metagenomic species pangenome msp_1691): 15 reactions.
The model file names no subsystems; reactions are grouped by the subsystem or pathway that their identifiers have in BiGG, VMH, KEGG or MetaCyc, so a group may be only a fragment of its pathway.

1. Succinyl-CoA:glycine C-succinyl-transferase(decarboxylating), EC 2.3.1.29, 2.3.1.37
   CoA + L-2-Amino-acetoacetate => Acetyl-CoA + Glycine  (cytosol)

2. L-Threonine acetaldehyde-lyase, EC 4.1.2.5
   Glycine + Acetaldehyde => L-Threonine  (cytosol)

3. glycine:lipoylprotein oxidoreductase (decarboxylating and, EC 1.4.4.2
   Glycine + H+ + Lipoylprotein => CO2 + S-Aminomethyldihydrolipoylprotein  (cytosol)

4. S-aminomethyldihydrolipoylprotein:(6S)-tetrahydrofolate, EC 2.1.2.10
   Tetrahydrofolate + S-Aminomethyldihydrolipoylprotein <=> NH3 + 5-10-Methylenetetrahydrofolate + Dihydrolipolprotein  (cytosol)

5. dihydrolipoylprotein:NAD+ oxidoreductase, EC 1.8.1.4
   NAD + Dihydrolipolprotein <=> NADH + H+ + Lipoylprotein  (cytosol)

6. ATP:L-aspartate 4-phosphotransferase, EC 2.7.2.4
   ATP + L-Aspartate + H+ <=> ADP + 4-Phospho-L-aspartate  (cytosol)

7. L-Aspartate-4-semialdehyde:NADP+ oxidoreductase (phosphorylating), EC 1.2.1.11
   NADP + Phosphate + L-Aspartate4-semialdehyde <=> NADPH + 4-Phospho-L-aspartate  (cytosol)

8. Sarcosine:oxygen oxidoreductase (demethylating), EC 1.5.3.1
   H2O + O2 + Sarcosine => H2O2 + Glycine + Formaldehyde  (cytosol)

9. L-Cystathionine Lysteine-lyase (deaminating), EC 4.4.1.1
   H2O + Cystathionine <=> NH3 + L-Cysteine + 2-Oxobutyrate  (cytosol)

10. D-Glycerate:NADP+ 2-oxidoreductase, EC 1.1.1.26, 1.1.1.29, 1.1.1.81
   NADH + H+ + Hydroxypyruvate => NAD + Glycerate  (cytosol)

11. D-Glycerate:NADP+ 2-oxidoreductase, EC 1.1.1.79, 1.1.1.81
   NADPH + H+ + Hydroxypyruvate => NADP + Glycerate  (cytosol)

12. O-Phospho-L-homoserine phospho-lyase (adding water), EC 4.2.3.1, 4.2.99.2
   H2O + O-Phospho-L-homoserine => Phosphate + H+ + L-Threonine  (cytosol)

13. L-Serine hydro-lyase (adding indoleglycerol-phosphate), EC 4.2.1.20
   L-Serine + Indoleglycerol phosphate => H2O + L-Tryptophan + Glyceraldehyde3-phosphate  (cytosol)

14. L-Allothreonine acetaldehyde-lyase, EC 4.1.2.5
   L-Allothreonine => Glycine + Acetaldehyde  (cytosol)

15. CDPdiacylglycerol:L-serine 3-O-phosphatidyltransferase, EC 2.7.8.8
   L-Serine + CDP-diacylglycerol => CMP + H+ + ps_BS  (cytosol)

Subsystem: Glycine, serine and threonine metabolism